Organism: Vitis vinifera
Source: GrapeCyc enzyme list, placed on PMN pathways by enzyme name (computationally predicted pathway/genome database)

Steps:
1. uroporphyrinogen-III + 4 H+ => coproporphyrinogen III + 4 CO2 (EC 4.1.1.37)
   enzyme: uroporphyrinogen decarboxylase, encoded by Vitvi13g00147, Vitvi19g00107, Vitvi02g01016
2. coproporphyrinogen III + dioxygen + 2 H+ => protoporphyrinogen IX + 2 CO2 + 2 H2O (EC 1.3.3.3)
   enzyme: coproporphyrinogen III oxidase, encoded by Vitvi03g01309
3. protoporphyrinogen IX + 3 dioxygen => protoporphyrin IX + 3 hydrogen peroxide (EC 1.3.3.4)
   enzyme: protoporphyrinogen oxidase, encoded by Vitvi01g02094, Vitvi07g00520, Vitvi14g01579
4. ATP + protoporphyrin IX + Mg2+ + H2O => 3 H+ + Mg-protoporphyrin + phosphate + ADP (EC 6.6.1.1)
   enzyme: magnesium chelatase, encoded by Vitvi08g01915, Vitvi10g00543, Vitvi06g01269
5. S-adenosyl-L-methionine + Mg-protoporphyrin => S-adenosyl-L-homocysteine + magnesium-protoporphyrin IX 13-monomethyl ester (EC 2.1.1.11)
   enzyme: S-adenosyl-L-methionine:Mg-protoporphyrin IX methyltransferase, encoded by Vitvi17g00030
6. magnesium-protoporphyrin IX 13-monomethyl ester + dioxygen + NADPH + H+ => 131-hydroxy-magnesium-protoporphyrin IX 13-monomethyl ester + NADP+ + H2O (EC 1.14.13.81)
   no enzyme is linked to this step in the database
7. 131-hydroxy-magnesium-protoporphyrin IX 13-monomethyl ester + NADPH + H+ + dioxygen => 131-oxo-magnesium-protoporphyrin IX 13-monomethyl ester + NADP+ + 2 H2O (EC 1.14.13.81)
   no enzyme is linked to this step in the database
8. 131-oxo-magnesium-protoporphyrin IX 13-monomethyl ester + dioxygen + NADPH => 3,8-divinyl protochlorophyllide a + NADP+ + 2 H2O (EC 1.14.13.81)
   no enzyme is linked to this step in the database
9. 3,8-divinyl protochlorophyllide a + NADPH + H+ + hν => NADP+ + 3,8-divinyl chlorophyllide a (EC 1.3.1.33)
   no enzyme is linked to this step in the database

Genes (11): Vitvi13g00147, Vitvi19g00107, Vitvi02g01016, Vitvi03g01309, Vitvi01g02094, Vitvi07g00520, Vitvi14g01579, Vitvi08g01915, Vitvi10g00543, Vitvi06g01269, Vitvi17g00030

Pathway name: 3,8-divinyl-chlorophyllide a biosynthesis I (aerobic, light-dependent)

Identifier: CHLOROPHYLL-SYN
Synonyms: light-dependent aerobic 3,8-divinyl-chlorophyllide a biosynthesis I; light-dependent aerobic chlorophyllide a biosynthesis I
Pathway class: Chlorophyllide a Biosynthesis
Linked pathways: chlorophyllide a -> chlorophyll a biosynthesis I; uroporphyrinogen-III -> tetrapyrrole biosynthesis I (from glutamate)
Evidence in the reference record: computational, experimental
References: PMID 1392602, 7889936, 20127142, 8616232

Summary (from the reference record of this pathway):
General Information: Chlorophyll is a green photosynthetic pigment found in photosynthetic plants, algae, and bacteria. Its name is derived from ancient Greek: chloros = green and phyllon = leaf. Chlorophyll absorbs mostly in the blue and, to a lesser extent, red portions of the electromagnetic spectrum, hence its intense green color. There are several variants of chlorophyll (for example, see chlorophyll cycle for the biosynthesis of chlorophyll b and bacteriochlorophyll a biosynthesis for the biosynthesis of bacteriochlorophyll a). T This pathway describes the formation of chlorophyllide a, an important intermediate in the biosynthesis of all chlorophylls. About This Pathway The biosynthetic pathway of chlorophylls begins with the condensation of eight molecules of 5-aminolevulinate (ALA, originating from L-glutamate) to uroporphyrinogen-III, the first cyclic tetrapyrrole (see tetrapyrrole biosynthesis I (from glutamate)). This compound is then sequentially converted to protoporphyrin IX, which is the branch-point intermediate to hemes and chlorophylls. The incorporation of Mg2+ into protoporphyrin IX occurs at the next step, resulting in the formation of Mg-protoporphyrin (MgP). A methyl transferase subsequently converts MgP into magnesium-protoporphyrin IX 13-monomethyl ester (MgPMME), which is the substrate for a cyclase reaction, involving molecular oxygen. The cyclase forms 3,8-divinyl protochlorophyllide a, an intermediate that contains a fifth ring (ring E), characteristic of all chlorophylls. Finally, a combined action by 3,8-divinyl protochlorophyllide a 8-vinyl-reductase (NADPH) and protochlorophyllide oxidoreductase results in the light-dependent formation of chlorophyllide a. This biosynthetic pathway, which occurs in all aerobic photosynthetic organisms, has been described through genetic analysis of bacterial mutants and in vitro reconstitution of individual reactions [PMID 9442890, 12242396, 14617630].
